CTP biosynthesis via de novo pathway in Aureliella helgolandensis

Class: Pyrimidine metabolism. Proteins placed by automatic annotation (unreviewed entries).

Sub-pathway: UDP from UMP (UMPK route)
Step 1 of 1: UMP kinase (EC 2.7.4.22). Genes: pyrH (Q31a_19810, A0A518G4Z7)
  UMP + ATP = UDP + ADP [RHEA:24400]

Sub-pathway: CTP from UDP
Step 2 of 2: CTP synthase (glutamine hydrolyzing) (EC 6.3.4.2). Genes: pyrG (Q31a_64640, A0A518GHJ3)
  UTP + L-glutamine + ATP + H2O = CTP + L-glutamate + ADP + phosphate + 2 H(+) [RHEA:26426]
  UTP + NH4(+) + ATP = CTP + ADP + phosphate + 2 H(+) [RHEA:16597]
  L-glutamine + H2O = L-glutamate + NH4(+) [RHEA:15889]
